GMP biosynthesis in Kocuria tytonis

Class: Purine metabolism. Proteins placed by automatic annotation (unreviewed entries).

Sub-pathway: GMP from XMP (L-Gln route)
Step 1 of 1: GMP synthase (glutamine-hydrolyzing) (EC 6.3.5.2). Genes: guaA (C1C97_004560, A0A495AAZ6)
  XMP + L-glutamine + ATP + H2O = GMP + L-glutamate + AMP + diphosphate + 2 H(+) [RHEA:11680]
